Glycine, serine and threonine metabolism - Capnocytophaga gingivalis
KEGG pathway cgh00260
Organism: Capnocytophaga gingivalis (Prokaryotes > Bacteria > Bacteroidota > Capnocytophaga)
Derived from the reference map by orthology, which does not show that the pathway is active here.
Class: Metabolism > Amino acid metabolism

Serine is derived from 3-phospho-D-glycerate, an intermediate of glycolysis, and glycine is derived from serine. Threonine is an essential amino acid, which animals cannot synthesize. In bacteria and plants, threonine is derived from aspartate.

Threonine biosynthesis, aspartate => homoserine => threonine (module M00018, complete in this genome)
Step 1: L-Aspartate => 4-Phospho-L-aspartate. ATP + L-Aspartate <=> ADP + 4-Phospho-L-aspartate (R00480, EC 2.7.2.4). Catalysed by aspartate kinase: CGC50_01165; bifunctional aspartokinase / homoserine dehydrogenase 1: CGC50_00740, CGC50_06470.
Step 2: 4-Phospho-L-aspartate => L-Aspartate 4-semialdehyde. L-Aspartate 4-semialdehyde + Orthophosphate + NADP+ <=> 4-Phospho-L-aspartate + NADPH + H+ (R02291, EC 1.2.1.11). Catalysed by aspartate-semialdehyde dehydrogenase: CGC50_08015.
Step 3: L-Aspartate 4-semialdehyde <=> L-Homoserine. L-Homoserine + NAD+ <=> L-Aspartate 4-semialdehyde + NADH + H+ (R01773, EC 1.1.1.3). Catalysed by bifunctional aspartokinase / homoserine dehydrogenase 1: CGC50_00740, CGC50_06470. Alternatively: L-Homoserine + NADP+ <=> L-Aspartate 4-semialdehyde + NADPH + H+ (R01775, EC 1.1.1.3). Catalysed by bifunctional aspartokinase / homoserine dehydrogenase 1: CGC50_00740, CGC50_06470.
Step 4: L-Homoserine => O-Phospho-L-homoserine. ATP + L-Homoserine <=> ADP + O-Phospho-L-homoserine (R01771, EC 2.7.1.39). Catalysed by homoserine kinase: CGC50_00745.
Step 5: O-Phospho-L-homoserine => L-Threonine. O-Phospho-L-homoserine + H2O <=> L-Threonine + Orthophosphate (R01466, EC 4.2.3.1). Catalysed by threonine synthase: CGC50_03485.

Serine biosynthesis, glycerate-3P => serine (module M00020, partly present)
Step 1: 3-Phospho-D-glycerate <=> 3-Phosphonooxypyruvate. 3-Phospho-D-glycerate + NAD+ <=> 3-Phosphonooxypyruvate + NADH + H+ (R01513, EC 1.1.1.95). Catalysed by D-3-phosphoglycerate dehydrogenase / 2-oxoglutarate reductase: CGC50_01390, CGC50_07960.
Step 2: 3-Phosphonooxypyruvate <=> O-Phospho-L-serine. O-Phospho-L-serine + 2-Oxoglutarate <=> 3-Phosphonooxypyruvate + L-Glutamate (R04173, EC 2.6.1.52). Catalysed by phosphoserine aminotransferase: CGC50_01385.
Step 3: O-Phospho-L-serine => L-Serine. Reaction R00582. No gene is listed for this step.

Further reactions
- Glycine <=> L-Serine. 5,10-Methylenetetrahydrofolate + Glycine + H2O <=> Tetrahydrofolate + L-Serine (R00945, EC 2.1.2.1). Catalysed by glycine hydroxymethyltransferase: glyA (CGC50_13425).
- L-Serine => Pyruvate. L-Serine <=> Pyruvate + Ammonia (R00220, EC 4.3.1.17, 4.3.1.19). Catalysed by L-serine dehydratase: CGC50_01895; threonine dehydratase: CGC50_06515.
- L-Serine + L-Homocysteine => L-Cystathionine. L-Serine + L-Homocysteine <=> L-Cystathionine + H2O (R01290, EC 4.2.1.22). Catalysed by cystathionine beta-synthase: CGC50_11120.
- Dihydrolipoylprotein => Lipoylprotein. Dihydrolipoylprotein + NAD+ <=> Lipoylprotein + NADH + H+ (R03815, EC 1.8.1.4). Catalysed by dihydrolipoyl dehydrogenase: lpdA (CGC50_01400), lpdA (CGC50_04720).
- Glycine <=> L-2-Amino-3-oxobutanoic acid. Acetyl-CoA + Glycine <=> CoA + L-2-Amino-3-oxobutanoic acid (R00371, EC 2.3.1.29). Catalysed by glycine C-acetyltransferase: CGC50_11070.
- L-Threonine => 2-Oxobutanoate. L-Threonine <=> 2-Oxobutanoate + Ammonia (R00996, EC 4.3.1.19). Catalysed by threonine dehydratase: CGC50_06515.
- L-Serine => L-Cysteine. L-Serine + Hydrogen sulfide <=> L-Cysteine + H2O (R00891, EC 4.2.1.22). Catalysed by cystathionine beta-synthase: CGC50_11120.
- L-Serine => Phosphatidylserine. CDP-diacylglycerol + L-Serine <=> CMP + Phosphatidylserine (R01800, EC 2.7.8.8). Catalysed by CDP-diacylglycerol---serine O-phosphatidyltransferase: CGC50_05380.
- L-Serine => L-Tryptophan. L-Serine + Indoleglycerol phosphate <=> L-Tryptophan + D-Glyceraldehyde 3-phosphate + H2O (R02722, EC 4.2.1.20). Catalysed by tryptophan synthase alpha chain: CGC50_02715; tryptophan synthase beta chain: trpB (CGC50_02720).
- D-Glycerate <=> Hydroxypyruvate. D-Glycerate + NAD+ <=> Hydroxypyruvate + NADH + H+ (R01388, EC 1.1.1.29). Catalysed by glycerate dehydrogenase: CGC50_05860.
- 2-Phospho-D-glycerate <=> 3-Phospho-D-glycerate (R01518, EC 5.4.2.11). Catalysed by 2,3-bisphosphoglycerate-dependent phosphoglycerate mutase: gpmA (CGC50_05270).

Other genes on the map
- gcvH (CGC50_04535): glycine cleavage system protein H [K02437]

Compounds on the reference map, across all species
CO2; Ammonia; Pyruvate; Glycine; Glyoxylate; L-Aspartate; L-Serine; L-Tryptophan; L-Cysteine; Tetrahydrofolate; 2-Oxobutanoate; Choline; 5,10-Methylenetetrahydrofolate; Hydroxypyruvate; L-Threonine; 3-Phospho-D-glycerate; Sarcosine; D-Glycerate; L-Homoserine; Creatine; 5-Aminolevulinate; L-Aspartate 4-semialdehyde; Methylglyoxal; Betaine aldehyde; Guanidinoacetate; 2-Phospho-D-glycerate; Betaine; D-Serine; 1,3-Diaminopropane; O-Phospho-L-serine; N,N-Dimethylglycine; O-Phospho-L-homoserine; [Protein]-S8-aminomethyldihydrolipoyllysine; Aminoacetone; Lipoylprotein; L-Cystathionine; Phosphatidylserine; Dihydrolipoylprotein; 4-Phospho-L-aspartate; (R)-1-Aminopropan-2-ol; 3-Phosphonooxypyruvate; L-2,4-Diaminobutanoate; L-2-Amino-3-oxobutanoic acid; L-Allothreonine; Ectoine; N(gamma)-Acetyldiaminobutyrate; 5-Hydroxyectoine; N(alpha)-Acetyl-L-2,4-diaminobutyrate

Modules complete in this genome
- Threonine biosynthesis, aspartate => homoserine => threonine (M00018)

Related pathways
- Glycolysis / Gluconeogenesis; Citrate cycle (TCA cycle); Purine metabolism; Alanine, aspartate and glutamate metabolism; Cysteine and methionine metabolism; Valine, leucine and isoleucine biosynthesis; Lysine biosynthesis; Arginine and proline metabolism; Cyanoamino acid metabolism; D-Amino acid metabolism; Glycerophospholipid metabolism; Sphingolipid metabolism; Pyruvate metabolism; Glyoxylate and dicarboxylate metabolism; Propanoate metabolism; Methane metabolism; Porphyrin metabolism; Sulfur metabolism
